Riboflavin biosynthesis in Cystobacter fuscus DSM 2262

Class: Cofactor biosynthesis. Proteins placed by automatic annotation (unreviewed entries).

Sub-pathway: 2-hydroxy-3-oxobutyl phosphate from D-ribulose 5-phosphate
Step 1 of 1: 3,4-dihydroxy-2-butanone-4-phosphate synthase (EC 4.1.99.12). Genes: ribB (D187_004605, S9P6J3)
  D-ribulose 5-phosphate = (2S)-2-hydroxy-3-oxobutyl phosphate + formate + H(+) [RHEA:18457]

Sub-pathway: 5-amino-6-(D-ribitylamino)uracil from GTP
Step 1 of 4: GTP cyclohydrolase II (EC 3.5.4.25). Genes: ribA (D187_009907, S9QL46)
  GTP + 4 H2O = 2,5-diamino-6-hydroxy-4-(5-phosphoribosylamino)-pyrimidine + formate + 2 phosphate + 3 H(+) [RHEA:23704]
Step 2 of 4: diaminohydroxyphosphoribosylaminopyrimidine deaminase (EC 3.5.4.26); 5-amino-6-(5-phosphoribosylamino)uracil reductase (EC 1.1.1.193). Genes: D187_004612 (S9Q925)
  2,5-diamino-6-hydroxy-4-(5-phosphoribosylamino)-pyrimidine + H2O + H(+) = 5-amino-6-(5-phospho-D-ribosylamino)uracil + NH4(+) [RHEA:21868]
  5-amino-6-(5-phospho-D-ribitylamino)uracil + NADP(+) = 5-amino-6-(5-phospho-D-ribosylamino)uracil + NADPH + H(+) [RHEA:17845]

Sub-pathway: riboflavin from 2-hydroxy-3-oxobutyl phosphate and 5-amino-6-(D-ribitylamino)uracil
Step 1 of 2: 6,7-dimethyl-8-ribityllumazine synthase (EC 2.5.1.78). Genes: ribH (D187_004604, S9P3V4)
  (2S)-2-hydroxy-3-oxobutyl phosphate + 5-amino-6-(D-ribitylamino)uracil = 6,7-dimethyl-8-(1-D-ribityl)lumazine + phosphate + 2 H2O + H(+) [RHEA:26152]

Not placed at a step:
Other members. Genes: D187_004528 (S9Q9H3)
